One subsystem of Path2Models BMID000000141642, a genome-scale metabolic model of Naegleria gruberi strain NEG-M: 1 reaction and 2 genes.
The model assigns no subsystems; reactions are grouped by the KEGG pathway of their KEGG reaction, so a group may be only a fragment of its pathway. Arrows are two-way because the pipeline did not curate directions.

- H2O + perillyl aldehyde + NAD(+) <=> 2 H(+) + NADH(2-) + perillate in the intracellular. Aldehyde:NAD+ oxidoreductase (EC 1.2.1.3), encoded by NAEGRDRAFT_39494 or NAEGRDRAFT_81202.

Subsystem: Limonene and pinene degradation